Organism: Fragaria vesca
Source: MapMan bin assignment (PLAZA 5.0)

Genes assigned to this bin (1):
- FvH4_2g25770

MapMan bin: Solute transport > carrier-mediated transport > CDF superfamily > CaCA family > magnesium cation:proton antiporter (MHX)
Identifier: 24.2.9.1.3
Parent bin: Solute transport > carrier-mediated transport > CDF superfamily > CaCA family
